AMP biosynthesis via de novo pathway in Rhizobium aethiopicum

Class: Purine metabolism. Proteins placed by automatic annotation (unreviewed entries).

Sub-pathway: AMP from IMP
Step 1 of 2: adenylosuccinate synthase (EC 6.3.4.4). Genes: purA (GGD53_000722, A0A7W6MDB6)
  IMP + L-aspartate + GTP = N(6)-(1,2-dicarboxyethyl)-AMP + GDP + phosphate + 2 H(+) [RHEA:15753]
Step 2 of 2: adenylosuccinate lyase (EC 4.3.2.2). Genes: GGD53_005265 (A0A7W6QCL2)
  N(6)-(1,2-dicarboxyethyl)-AMP = fumarate + AMP [RHEA:16853]
  (2S)-2-[5-amino-1-(5-phospho-beta-D-ribosyl)imidazole-4-carboxamido]succinate = 5-amino-1-(5-phospho-beta-D-ribosyl)imidazole-4-carboxamide + fumarate [RHEA:23920]
